Carbamoyl phosphate degradation in Levilactobacillus suantsaiihabitans

Class: Metabolic intermediate metabolism. Proteins placed by automatic annotation (unreviewed entries).

Sub-pathway: CO(2) and NH(3) from carbamoyl phosphate
Step 1 of 1: carbamate kinase (EC 2.7.2.2). Genes: arcC (EGT51_08910, A0A4Z0J9A6), arcC (EGT51_05460, A0A4Z0JB57), arcC (EGT51_01325, A0A4Z0JC68)
  hydrogencarbonate + NH4(+) + ATP = carbamoyl phosphate + ADP + H2O + H(+) [RHEA:10152]
